# Teichoic acid biosynthesis - Synechocystis sp. PCC 6803
KEGG pathway syz00552
Organism: Synechocystis sp. PCC 6803 (Prokaryotes > Bacteria > Cyanobacteriota > Synechocystis)
Projected from a reference pathway through KEGG orthologs, so not all of it need apply to this organism.
Class: Metabolism > Glycan biosynthesis and metabolism

Teichoic acids (TAs) are a class of cell surface glycopolymers found in the cell wall of Gram-positive bacteria. They are anionic polymers consisting of glycerol phosphate (GroP) or ribitol phosphate (RboP) repeat units linked by phosphodiester bonds. There are two types of teichoic acids: wall teichoic acid (WTA), which is attached to peptidoglycan by a disaccharide linkage unit, and lipoteichoic acid (LTA), which is attached to the plasma membrane by the Glc-DAG anchor. The repat units of both WTA and LTA may further be modified by glycosyl residues and/or D-alanine esters, generating structural variations.

## Reactions
  di-trans,poly-cis-Undecaprenyl diphosphate => di-trans,poly-cis-Undecaprenyl phosphate. di-trans,poly-cis-Undecaprenyl diphosphate + H2O <=> di-trans,poly-cis-Undecaprenyl phosphate + Orthophosphate (R05627, EC 3.6.1.27). Catalysed by undecaprenyl-diphosphatase: MYO_122730.
  UDP-N-acetyl-D-glucosamine + di-trans,poly-cis-Undecaprenyl phosphate => N-Acetyl-alpha-D-glucosaminyl-diphospho-ditrans,octacis-undecaprenol. UDP-N-acetyl-D-glucosamine + di-trans,poly-cis-Undecaprenyl phosphate <=> N-Acetyl-alpha-D-glucosaminyl-diphospho-ditrans,octacis-undecaprenol + UMP (R12859, EC 2.7.8.33). Catalysed by UDP-GlcNAc:undecaprenyl-phosphate/decaprenyl-phosphate GlcNAc-1-phosphate transferase: lim (MYO_13950).
  N-Acetyl-alpha-D-glucosaminyl-diphospho-ditrans,octacis-undecaprenol + UDP-N-acetyl-D-mannosamine => N-Acetyl-beta-D-mannosaminyl-(1->4)-N-acetyl-alpha-D-glucosaminyl-diphospho-ditrans,octacis-undecaprenol. UDP-N-acetyl-D-mannosamine + N-Acetyl-alpha-D-glucosaminyl-diphospho-ditrans,octacis-undecaprenol <=> N-Acetyl-beta-D-mannosaminyl-(1->4)-N-acetyl-alpha-D-glucosaminyl-diphospho-ditrans,octacis-undecaprenol + UDP (R06129, EC 2.4.1.187). Catalysed by N-acetylglucosaminyldiphosphoundecaprenol N-acetyl-beta-D-mannosaminyltransferase: rffM (MYO_117150), rffM (MYO_1560).

## Other genes on the map
  psr (MYO_110420): regulation of penicillin binding protein 5 production [K01005; EC 2.7.8.-]
  lytR (MYO_116620): membrane bound protein LytR [K01005; EC 2.7.8.-]
